Organism: Mus musculus (translated from human by orthology)
Evidence: text mining, prediction, high-throughput screens or automatic expansion of pathway diagrams; not curated as such by hand

Text-mined or predicted regulation:
- Transcription factors without a cited paper, each regulates transcription of [this gene product]: Ctcf [ENCODE-proximal, PAZAR, DoRothEA confidence D]; Egr1, Ets1, Hnf4a, Stat1 [PAZAR, DoRothEA confidence D]; Esr1, Rad21 [ENCODE-proximal]; Klf1, Rfx1, Rfx2, Rfx5, Six5, Sp2 [ReMap, DoRothEA confidence D]; Nrf1 [HOCOMOCO, JASPAR, ReMap, DoRothEA confidence C]

Target: B9d1
Identifier: Q9R1S0
Protein name: B9 domain-containing protein 1